A KEGG organism pathway
Organism: Pseudomonas donghuensis (Prokaryotes > Bacteria > other Gammaproteobacteria > Pseudomonas)
The steps and any description are KEGG's general ones. This genome's genes are matched to them by orthology.

Reactions
- UDP-N-acetyl-alpha-D-glucosamine => UDP-N-acetyl-3-(1-carboxyvinyl)-D-glucosamine. Phosphoenolpyruvate + UDP-N-acetyl-alpha-D-glucosamine <=> UDP-N-acetyl-3-(1-carboxyvinyl)-D-glucosamine + Orthophosphate (R00660, EC 2.5.1.7). Catalysed by UDP-N-acetylglucosamine 1-carboxyvinyltransferase: murA (BV82_0344).
- UDP-N-acetyl-3-(1-carboxyvinyl)-D-glucosamine => UDP-N-acetylmuramate. UDP-N-acetylmuramate + NAD+ <=> UDP-N-acetyl-3-(1-carboxyvinyl)-D-glucosamine + NADH + H+ (R03191, EC 1.3.1.98). Catalysed by UDP-N-acetylmuramate dehydrogenase: murB (BV82_4067).
- UDP-N-acetylmuramate => UDP-N-acetylmuramoyl-L-alanine. ATP + UDP-N-acetylmuramate + L-Alanine <=> ADP + Orthophosphate + UDP-N-acetylmuramoyl-L-alanine (R03193, EC 6.3.2.8). Catalysed by UDP-N-acetylmuramate--alanine ligase: murC (BV82_4635).
- UDP-N-acetylmuramoyl-L-alanine => UDP-N-acetylmuramoyl-L-alanyl-D-glutamate. ATP + UDP-N-acetylmuramoyl-L-alanine + D-Glutamate <=> ADP + Orthophosphate + UDP-N-acetylmuramoyl-L-alanyl-D-glutamate (R02783, EC 6.3.2.9). Catalysed by UDP-N-acetylmuramoylalanine--D-glutamate ligase: BV82_4638.
- UDP-N-acetylmuramoyl-L-alanyl-gamma-D-glutamyl-L-lysine + D-Alanyl-D-alanine => UDPMurNAc(oyl-L-Ala-D-gamma-Glu-L-Lys-D-Ala-D-Ala). ATP + UDP-N-acetylmuramoyl-L-alanyl-gamma-D-glutamyl-L-lysine + D-Alanyl-D-alanine <=> ADP + Orthophosphate + UDPMurNAc(oyl-L-Ala-D-gamma-Glu-L-Lys-D-Ala-D-Ala) (R04573, EC 6.3.2.10). Catalysed by UDP-N-acetylmuramoyl-tripeptide--D-alanyl-D-alanine ligase: BV82_4640.
- UDPMurNAc(oyl-L-Ala-D-gamma-Glu-L-Lys-D-Ala-D-Ala) + di-trans,poly-cis-Undecaprenyl phosphate => MurAc(oyl-L-Ala-D-gamma-Glu-L-Lys-D-Ala-D-Ala)-diphospho-undecaprenol. UDPMurNAc(oyl-L-Ala-D-gamma-Glu-L-Lys-D-Ala-D-Ala) + di-trans,poly-cis-Undecaprenyl phosphate <=> UMP + MurAc(oyl-L-Ala-D-gamma-Glu-L-Lys-D-Ala-D-Ala)-diphospho-undecaprenol (R05629, EC 2.7.8.13). Catalysed by phospho-N-acetylmuramoyl-pentapeptide-transferase: BV82_4639.
- MurAc(oyl-L-Ala-D-gamma-Glu-L-Lys-D-Ala-D-Ala)-diphospho-undecaprenol => Undecaprenyl-diphospho-N-acetylmuramoyl-(N-acetylglucosamine)-L-alanyl-gamma-D-glutamyl-L-lysyl-D-alanyl-D-alanine. MurAc(oyl-L-Ala-D-gamma-Glu-L-Lys-D-Ala-D-Ala)-diphospho-undecaprenol + UDP-N-acetyl-alpha-D-glucosamine <=> Undecaprenyl-diphospho-N-acetylmuramoyl-(N-acetylglucosamine)-L-alanyl-gamma-D-glutamyl-L-lysyl-D-alanyl-D-alanine + UDP (R05662, EC 2.4.1.227). Catalysed by UDP-N-acetylglucosamine--N-acetylmuramyl-(pentapeptide) pyrophosphoryl-undecaprenol N-acetylglucosamine transferase: murG (BV82_4636).
- UDP-N-acetylmuramoyl-L-alanyl-D-glutamate => UDP-N-acetylmuramoyl-L-alanyl-gamma-D-glutamyl-meso-2,6-diaminopimelate. ATP + UDP-N-acetylmuramoyl-L-alanyl-D-glutamate + meso-2,6-Diaminoheptanedioate <=> ADP + Orthophosphate + UDP-N-acetylmuramoyl-L-alanyl-gamma-D-glutamyl-meso-2,6-diaminopimelate (R02788, EC 6.3.2.13). Catalysed by UDP-N-acetylmuramoyl-L-alanyl-D-glutamate--2,6-diaminopimelate ligase: BV82_4641.
- UDP-N-acetylmuramoyl-L-alanyl-gamma-D-glutamyl-meso-2,6-diaminopimelate + D-Alanyl-D-alanine => UDP-N-acetylmuramoyl-L-alanyl-D-glutamyl-6-carboxy-L-lysyl-D-alanyl-D-alanine. ATP + UDP-N-acetylmuramoyl-L-alanyl-gamma-D-glutamyl-meso-2,6-diaminopimelate + D-Alanyl-D-alanine <=> ADP + Orthophosphate + UDP-N-acetylmuramoyl-L-alanyl-D-glutamyl-6-carboxy-L-lysyl-D-alanyl-D-alanine (R04617, EC 6.3.2.10). Catalysed by UDP-N-acetylmuramoyl-tripeptide--D-alanyl-D-alanine ligase: BV82_4640.
- UDP-N-acetylmuramoyl-L-alanyl-D-glutamyl-6-carboxy-L-lysyl-D-alanyl-D-alanine + di-trans,poly-cis-Undecaprenyl phosphate => Undecaprenyl-diphospho-N-acetylmuramoyl-L-alanyl-D-glutamyl-meso-2,6-diaminopimeloyl-D-alanyl-D-alanine. UDP-N-acetylmuramoyl-L-alanyl-D-glutamyl-6-carboxy-L-lysyl-D-alanyl-D-alanine + di-trans,poly-cis-Undecaprenyl phosphate <=> UMP + Undecaprenyl-diphospho-N-acetylmuramoyl-L-alanyl-D-glutamyl-meso-2,6-diaminopimeloyl-D-alanyl-D-alanine (R05630, EC 2.7.8.13). Catalysed by phospho-N-acetylmuramoyl-pentapeptide-transferase: BV82_4639.
- Undecaprenyl-diphospho-N-acetylmuramoyl-L-alanyl-D-glutamyl-meso-2,6-diaminopimeloyl-D-alanyl-D-alanine => Undecaprenyl-diphospho-N-acetylmuramoyl-(N-acetylglucosamine)-L-alanyl-D-glutamyl-meso-2,6-diaminopimeloyl-D-alanyl-D-alanine. Undecaprenyl-diphospho-N-acetylmuramoyl-L-alanyl-D-glutamyl-meso-2,6-diaminopimeloyl-D-alanyl-D-alanine + UDP-N-acetyl-alpha-D-glucosamine <=> Undecaprenyl-diphospho-N-acetylmuramoyl-(N-acetylglucosamine)-L-alanyl-D-glutamyl-meso-2,6-diaminopimeloyl-D-alanyl-D-alanine + UDP (R05032, EC 2.4.1.227). Catalysed by UDP-N-acetylglucosamine--N-acetylmuramyl-(pentapeptide) pyrophosphoryl-undecaprenol N-acetylglucosamine transferase: murG.
- UDP-N-acetyl-3-(1-carboxyvinyl)-D-glucosamine => UDP-N-acetylmuramate. UDP-N-acetylmuramate + NADP+ <=> UDP-N-acetyl-3-(1-carboxyvinyl)-D-glucosamine + NADPH + H+ (R03192, EC 1.3.1.98). Catalysed by UDP-N-acetylmuramate dehydrogenase: murB.
- D-Alanine <=> D-Alanyl-D-alanine. ATP + 2 D-Alanine <=> ADP + Orthophosphate + D-Alanyl-D-alanine (R01150, EC 6.3.2.4). Catalysed by D-alanine-D-alanine ligase: BV82_4634.
- trans,trans-Farnesyl diphosphate => di-trans,poly-cis-Undecaprenyl diphosphate. trans,trans-Farnesyl diphosphate + 8 Isopentenyl diphosphate <=> di-trans,poly-cis-Undecaprenyl diphosphate + 8 Diphosphate (R06447, EC 2.5.1.31). Catalysed by undecaprenyl diphosphate synthase: uppS (BV82_0534).
- di-trans,poly-cis-Undecaprenyl diphosphate => di-trans,poly-cis-Undecaprenyl phosphate. di-trans,poly-cis-Undecaprenyl diphosphate + H2O <=> di-trans,poly-cis-Undecaprenyl phosphate + Orthophosphate (R05627, EC 3.6.1.27). Catalysed by undecaprenyl-diphosphatase: BV82_3127.

Other genes on the map
- mtgA (BV82_2536): monofunctional biosynthetic peptidoglycan transglycosylase [K03814; EC 2.4.99.28]
- BV82_2560: penicillin-binding protein 1A [K05366; EC 2.4.99.28, 3.4.16.4]
- mrcB (BV82_4817): penicillin-binding protein 1B [K05365; EC 2.4.99.28, 3.4.16.4]
- pbpC (BV82_2879): peptidoglycan glycosyltransferase PbpC [K05367; EC 2.4.99.28]
- mrdA (BV82_4935): penicillin-binding protein 2 [K05515; EC 3.4.16.4]
- BV82_4642: penicillin-binding protein 2 [K03587; EC 3.4.16.4]
- BV82_4931: D-alanyl-D-alanine carboxypeptidase [K07258; EC 3.4.16.4]
- dacB (BV82_3953): D-alanyl-D-alanine carboxypeptidase/D-alanyl-D-alanine-endopeptidase [K07259; EC 3.4.16.4, 3.4.21.-]

This pathway is Peptidoglycan biosynthesis - Pseudomonas donghuensis.
KEGG pathway pdw00550
Class: Metabolism > Glycan biosynthesis and metabolism

Peptidoglycan is a macromolecule made of long aminosugar strands cross-linked by short peptides. It forms the cell wall in bacteria surrounding the cytoplasmic membrane. The glycan strands are typically comprised of repeating N-acetylglucosamine (GlcNAc) and N-acetylmuramic acid (MurNAc) disaccharides. Each MurNAc is linked to a peptide of three to five amino acid residues. Disaccharide subunits are first assembled on the cytoplasmic side of the bacterial membrane on a polyisoprenoid anchor (lipid I and II). Polymerization of disaccharide subunits by transglycosylases and cross-linking of glycan strands by transpeptidases occur on the other side of the membrane. Bacterial cell wall biosynthesis inhibitors form a major class of antibiotics.
